Pathway: Pentose and glucuronate interconversions - Bombilactobacillus thymidiniphilus
KEGG pathway bog00040
Organism: Bombilactobacillus thymidiniphilus (Prokaryotes > Bacteria > Bacilli > Bombilactobacillus)
Derived from the reference map by orthology, which does not show that the pathway is active here.
Class: Metabolism > Carbohydrate metabolism

Reactions:
* D-Glucose 1-phosphate => UDP-glucose. UTP + D-Glucose 1-phosphate <=> Diphosphate + UDP-glucose (R00289, EC 2.7.7.9). Catalysed by UTP--glucose-1-phosphate uridylyltransferase: galU (MOO47_05615).
* Pectate => 4-(4-Deoxy-alpha-D-gluc-4-enuronosyl)-D-galacturonate. Pectate <=> 4-(4-Deoxy-alpha-D-gluc-4-enuronosyl)-D-galacturonate + Pectate (R02361, EC 4.2.2.2). Catalysed by pectate lyase: MOO47_02355.
* D-Ribulose 5-phosphate <=> D-Xylulose 5-phosphate (R01529, EC 5.1.3.1). Catalysed by ribulose-phosphate 3-epimerase: rpe (MOO47_03075), rpe (MOO47_06730).
* L-Arabinose <=> L-Ribulose (R01761, EC 5.3.1.4). Catalysed by L-arabinose isomerase: araA (MOO47_04775).
* L-Ribulose 5-phosphate <=> D-Xylulose 5-phosphate (R05850, EC 5.1.3.4). Catalysed by L-ribulose-5-phosphate 4-epimerase: MOO47_04790.
